D-glycero-D-manno-heptose 7-phosphate biosynthesis in Desulfamplus magnetovallimortis

Class: Carbohydrate biosynthesis. Proteins placed by automatic annotation (unreviewed entries).

Sub-pathway: D-glycero-alpha-D-manno-heptose 7-phosphate and D-glycero-beta-D-manno-heptose 7-phosphate from sedoheptulose 7-phosphate
Step 1 of 1: D-sedoheptulose-7-phosphate isomerase (EC 5.3.1.28). Genes: gmhA (MTBBW1_1110007, A0A1W1H5M4)
  2 D-sedoheptulose 7-phosphate = D-glycero-alpha-D-manno-heptose 7-phosphate + D-glycero-beta-D-manno-heptose 7-phosphate [RHEA:27489]
